Pyridoxine 5'-phosphate biosynthesis in Chitinibacter bivalviorum

Class: Cofactor biosynthesis. Proteins placed by automatic annotation (unreviewed entries).

Sub-pathway: pyridoxine 5'-phosphate from D-erythrose 4-phosphate
Step 3 of 5: phosphoserine transaminase (EC 2.6.1.52). Genes: serC (HQ393_07735, A0A7H9BHQ8)
  O-phospho-L-serine + 2-oxoglutarate = 3-phosphooxypyruvate + L-glutamate [RHEA:14329]
  4-(phosphooxy)-L-threonine + 2-oxoglutarate = (R)-3-hydroxy-2-oxo-4-phosphooxybutanoate + L-glutamate [RHEA:16573]
Step 4 of 5: 4-hydroxythreonine-4-phosphate dehydrogenase (EC 1.1.1.262). Genes: pdxA (HQ393_10235, A0A7H9BJE1)
  4-(phosphooxy)-L-threonine + NAD(+) = 3-amino-2-oxopropyl phosphate + CO2 + NADH [RHEA:32275]
Step 5 of 5: pyridoxine 5'-phosphate synthase (EC 2.6.99.2). Genes: pdxJ (HQ393_06595, A0A7H9BI60)
  3-amino-2-oxopropyl phosphate + 1-deoxy-D-xylulose 5-phosphate = pyridoxine 5'-phosphate + phosphate + 2 H2O + H(+) [RHEA:15265]
